MapMan bin: Amino acid metabolism > biosynthesis > aspartate family > aspartate-derived amino acids > methionine > S-methylmethionine cycle
Species: Ceratophyllum demersum
Database: MapMan bin assignment (PLAZA 5.0)
Identifier: 4.1.2.2.6.3
Parent bin: Amino acid metabolism > biosynthesis > aspartate family > aspartate-derived amino acids > methionine
Child terms with annotated genes: Amino acid metabolism > biosynthesis > aspartate family > aspartate-derived amino acids > methionine > S-methylmethionine cycle > homocysteine S-methyltransferase (4); Amino acid metabolism > biosynthesis > aspartate family > aspartate-derived amino acids > methionine > S-methylmethionine cycle > methionine S-methyltransferase (2)

Amino acid metabolism > biosynthesis > aspartate family > aspartate-derived amino acids > methionine > S-methylmethionine cycle > homocysteine S-methyltransferase (4):
- CDE06G0195
- CDE06G2482
- CDE07G0935
- CDE09G1215

Amino acid metabolism > biosynthesis > aspartate family > aspartate-derived amino acids > methionine > S-methylmethionine cycle > methionine S-methyltransferase (2):
- CDE04G0097
- CDE07G1039
